L-lysine biosynthesis via DAP pathway in Duganella guangzhouensis

Class: Amino-acid biosynthesis. Proteins placed by automatic annotation (unreviewed entries).

Sub-pathway: (S)-tetrahydrodipicolinate from L-aspartate
Step 1 of 4: aspartate kinase (EC 2.7.2.4). Genes: GJ699_00680 (A0A6I2KS05)
  L-aspartate + ATP = 4-phospho-L-aspartate + ADP [RHEA:23776]
Step 2 of 4: aspartate-semialdehyde dehydrogenase (EC 1.2.1.11). Genes: asd (GJ699_05150, A0A6I2KV49)
  L-aspartate 4-semialdehyde + phosphate + NADP(+) = 4-phospho-L-aspartate + NADPH + H(+) [RHEA:24284]
Step 3 of 4: 4-hydroxy-tetrahydrodipicolinate synthase (EC 4.3.3.7). Genes: dapA (GJ699_05455, A0A6I2KUI2), dapA (GJ699_33660, A0A6I2LCP0)
  L-aspartate 4-semialdehyde + pyruvate = (2S,4S)-4-hydroxy-2,3,4,5-tetrahydrodipicolinate + H2O + H(+) [RHEA:34171]
Step 4 of 4: 4-hydroxy-tetrahydrodipicolinate reductase (EC 1.17.1.8). Genes: dapB (GJ699_25605, A0A6I2L6I3)
  (S)-2,3,4,5-tetrahydrodipicolinate + NAD(+) + H2O = (2S,4S)-4-hydroxy-2,3,4,5-tetrahydrodipicolinate + NADH + H(+) [RHEA:35323]
  (S)-2,3,4,5-tetrahydrodipicolinate + NADP(+) + H2O = (2S,4S)-4-hydroxy-2,3,4,5-tetrahydrodipicolinate + NADPH + H(+) [RHEA:35331]

Sub-pathway: LL-2,6-diaminopimelate from (S)-tetrahydrodipicolinate (succinylase route)
Step 1 of 3: 2,3,4,5-tetrahydropyridine-2,6-dicarboxylate N-succinyltransferase (EC 2.3.1.117). Genes: dapD (GJ699_29175, A0A6I2L8H2)
  (S)-2,3,4,5-tetrahydrodipicolinate + succinyl-CoA + H2O = (S)-2-succinylamino-6-oxoheptanedioate + CoA [RHEA:17325]
Step 3 of 3: succinyl-diaminopimelate desuccinylase (EC 3.5.1.18). Genes: GJ699_16135 (A0A6I2L0Y9), dapE (GJ699_29215, A0A6I2L7F6)
  N-succinyl-(2S,6S)-2,6-diaminopimelate + H2O = (2S,6S)-2,6-diaminopimelate + succinate [RHEA:22608]

Sub-pathway: DL-2,6-diaminopimelate from LL-2,6-diaminopimelate
Step 1 of 1: diaminopimelate epimerase (EC 5.1.1.7). Genes: dapF (GJ699_13360, A0A6I2KYA4)
  (2S,6S)-2,6-diaminopimelate = meso-2,6-diaminopimelate [RHEA:15393]

Sub-pathway: L-lysine from DL-2,6-diaminopimelate
Step 1 of 1: diaminopimelate decarboxylase (EC 4.1.1.20). Genes: lysA (GJ699_27320, A0A6I2L699)
  meso-2,6-diaminopimelate + H(+) = L-lysine + CO2 [RHEA:15101]
